Tetrahydrofolate interconversion in Empedobacter tilapiae

Class: One-carbon metabolism. Proteins placed by automatic annotation (unreviewed entries).

Member: glycine hydroxymethyltransferase (EC 2.1.2.1). Genes: glyA (E4J94_05870, A0A4Z1CB36)
  (6R)-5,10-methylene-5,6,7,8-tetrahydrofolate + glycine + H2O = (6S)-5,6,7,8-tetrahydrofolate + L-serine [RHEA:15481]
Member: methylenetetrahydrofolate reductase (NADH) (EC 1.5.1.54); methylenetetrahydrofolate reductase [NAD(P)H] (EC 1.5.1.20). Genes: metF (E4J94_14905, A0A4Z1B0R9)
  (6S)-5-methyl-5,6,7,8-tetrahydrofolate + NAD(+) = (6R)-5,10-methylene-5,6,7,8-tetrahydrofolate + NADH + H(+) [RHEA:19821]
Member: formate--tetrahydrofolate ligase (EC 6.3.4.3). Genes: fhs (E4J94_03950, A0A4Z1BDI0)
  (6S)-5,6,7,8-tetrahydrofolate + formate + ATP = (6R)-10-formyltetrahydrofolate + ADP + phosphate [RHEA:20221]
Member: methenyltetrahydrofolate cyclohydrolase (EC 3.5.4.9); methylenetetrahydrofolate dehydrogenase (NADP(+)) (EC 1.5.1.5). Genes: folD (E4J94_10045, A0A4Z1BGS9)
  (6R)-5,10-methenyltetrahydrofolate + H2O = (6R)-10-formyltetrahydrofolate + H(+) [RHEA:23700]
  (6R)-5,10-methylene-5,6,7,8-tetrahydrofolate + NADP(+) = (6R)-5,10-methenyltetrahydrofolate + NADPH [RHEA:22812]
